Organism: Tarenaya hassleriana
Source: MapMan bin assignment (PLAZA 5.0)

Genes assigned to this bin (2):
- THA.LOC104816935
- THA.LOC104812985

MapMan bin: Vesicle trafficking > endocytic trafficking > endocytic recycling > regulatory protein (EHD)
Identifier: 22.4.4.1
Parent bin: Vesicle trafficking > endocytic trafficking > endocytic recycling
